CDP-diacylglycerol biosynthesis in Streptomyces toyocaensis

Class: Phospholipid metabolism. Proteins placed by automatic annotation (unreviewed entries).

Sub-pathway: CDP-diacylglycerol from sn-glycerol 3-phosphate
Step 3 of 3: phosphatidate cytidylyltransferase (EC 2.7.7.41). Genes: BU52_14260 (A0A081XSQ2)
  a 1,2-diacyl-sn-glycero-3-phosphate + CTP + H(+) = a CDP-1,2-diacyl-sn-glycerol + diphosphate [RHEA:16229]
